Pathway: Vitamin B6 metabolism - Desulfobacca acetoxidans
KEGG pathway dao00750
Organism: Desulfobacca acetoxidans (Prokaryotes > Bacteria > Thermodesulfobacteriota > Desulfobacca)
Genes are placed on KEGG's reference pathway by orthology. The organism may not use every step.
Only part of this genome's gene assignments is listed here.
Class: Metabolism > Metabolism of cofactors and vitamins

Reactions
* O-Phospho-4-hydroxy-L-threonine => 2-Amino-3-oxo-4-phosphonooxybutyrate. O-Phospho-4-hydroxy-L-threonine + NAD+ <=> 2-Amino-3-oxo-4-phosphonooxybutyrate + NADH + H+ (R05681, EC 1.1.1.262). Catalysed by 4-hydroxythreonine-4-phosphate dehydrogenase: Desac_2139.
* 2-Amino-3-oxo-4-phosphonooxybutyrate => 3-Amino-2-oxopropyl phosphate. 2-Amino-3-oxo-4-phosphonooxybutyrate <=> 3-Amino-2-oxopropyl phosphate + CO2 (R07406, EC 1.1.1.262). Catalysed by 4-hydroxythreonine-4-phosphate dehydrogenase: Desac_2139.
* 3-Amino-2-oxopropyl phosphate => Pyridoxine phosphate. 3-Amino-2-oxopropyl phosphate + 1-Deoxy-D-xylulose 5-phosphate <=> Pyridoxine phosphate + Orthophosphate + 2 H2O (R05838, EC 2.6.99.2). Catalysed by pyridoxine 5-phosphate synthase: Desac_2298.
* O-Phospho-4-hydroxy-L-threonine => 4-Hydroxy-L-threonine. O-Phospho-4-hydroxy-L-threonine + H2O <=> 4-Hydroxy-L-threonine + Orthophosphate (R05086, EC 4.2.3.1). Catalysed by threonine synthase: Desac_0331.
